# Fatty acid degradation - Halocella sp. SP3-1
KEGG pathway hals00071
Organism: Halocella sp. SP3-1 (Prokaryotes > Bacteria > Clostridia > Halocella)
Projected from a reference pathway through KEGG orthologs, so not all of it need apply to this organism.
Class: Metabolism > Lipid metabolism

Reactions
  Hexanoyl-CoA => trans-Hex-2-enoyl-CoA. Hexanoyl-CoA + FAD <=> trans-Hex-2-enoyl-CoA + FADH2 (R04751, EC 1.3.8.1). Catalysed by butyryl-CoA dehydrogenase: D7D81_07335.
  3-Oxohexanoyl-CoA <=> Butanoyl-CoA + Acetyl-CoA. Acetyl-CoA + Butanoyl-CoA <=> CoA + 3-Oxohexanoyl-CoA (R01177, EC 2.3.1.9). Catalysed by acetyl-CoA C-acetyltransferase: D7D81_07365, D7D81_18075.
  Butanoyl-CoA => Crotonoyl-CoA. Butanoyl-CoA + FAD <=> FADH2 + Crotonoyl-CoA (R01175, EC 1.3.8.1). Catalysed by butyryl-CoA dehydrogenase: D7D81_07335.
  Acetoacetyl-CoA <=> Acetyl-CoA. 2 Acetyl-CoA <=> CoA + Acetoacetyl-CoA (R00238, EC 2.3.1.9). Catalysed by acetyl-CoA C-acetyltransferase: D7D81_07365, D7D81_18075.
  Primary alcohol <=> Aldehyde. Primary alcohol + NAD+ <=> Aldehyde + NADH + H+ (R00623, EC 1.1.1.1). Catalysed by acetaldehyde dehydrogenase / alcohol dehydrogenase: D7D81_12240, D7D81_17770.
